# RNA processing > RNA 3'-end processing > snRNA maturation > DSP snRNA processing complex > component DSP4

Organism: Trochodendron aralioides
Source: MapMan bin assignment (PLAZA 5.0)

Genes assigned to this bin (1):
- TAR633G1807

Identifier: 16.3.2.1.4
Parent bin: RNA processing > RNA 3'-end processing > snRNA maturation > DSP snRNA processing complex
